# Quorum sensing - Caminibacter pacificus
KEGG pathway cpaf02024
Organism: Caminibacter pacificus (Prokaryotes > Bacteria > Campylobacterota > Caminibacter)
Genes are placed on KEGG's reference pathway by orthology. The organism may not use every step.
Class: Cellular Processes > Cellular community - prokaryotes

Interactions and regulation (reference wiring, genes placed by orthology):
Key: -> activation, -| inhibition, => induced expression, =| repressed expression, --- binding, -+- dissociation, ..> indirect effect, -/- lost interaction, ... state change.
luxS is linked to R-THMF (relation type not given)

Genes:
luxS (C6V80_07560): S-ribosylhomocysteine lyase [K07173; EC 4.4.1.21]
C6V80_05445: anthranilate synthase component I family protein [K01657; EC 4.1.3.27]
C6V80_03380: aminodeoxychorismate/anthranilate synthase component II [K01658; EC 4.1.3.27]
C6V80_00345: ABC transporter substrate-binding protein [K01999]
C6V80_00365: branched-chain amino acid ABC transporter permease [K01997]
C6V80_00370: branched-chain amino acid ABC transporter permease [K01998]
C6V80_07700: ABC transporter ATP-binding protein [K01995]
C6V80_07695: ABC transporter ATP-binding protein [K01996]
C6V80_02095: fatty acid--CoA ligase [K01897; EC 6.2.1.3]
C6V80_01585: cyclic nucleotide-binding domain-containing protein [K10914]
ribA (C6V80_07340): GTP cyclohydrolase II [K01497; EC 3.5.4.25]
ribD (C6V80_01810): bifunctional diaminohydroxyphosphoribosylaminopyrimidine deaminase/5-amino-6-(5-phosphoribosylamino)uracil reductase RibD [K11752; EC 3.5.4.26, 1.1.1.193]
yidC (C6V80_05825): membrane protein insertase YidC [K03217]
secE (C6V80_08340): preprotein translocase subunit SecE [K03073]
secG (C6V80_00300): preprotein translocase subunit SecG [K03075]
secY (C6V80_08440): preprotein translocase subunit SecY [K03076]
yajC (C6V80_01030): preprotein translocase subunit YajC [K03210]
secA (C6V80_05215): preprotein translocase subunit SecA [K03070; EC 7.4.2.8]
ftsY (C6V80_01845): signal recognition particle-docking protein FtsY [K03110]
C6V80_02000: signal recognition particle protein [K03106; EC 3.6.5.4]
